Organism: Salvia bowleyana
Source: MapMan bin assignment (PLAZA 5.0)

Genes assigned to this bin (1):
- SalBow6G2663

MapMan bin: Redox homeostasis > ascorbate-based redox regulation > ascorbate metabolism > L-galactose biosynthesis pathway > L-galactono-1,4-lactone dehydrogenase (GLDH)
Identifier: 10.5.6.1.8
Parent bin: Redox homeostasis > ascorbate-based redox regulation > ascorbate metabolism > L-galactose biosynthesis pathway
